Purine metabolism - Microbacterium aurugineum
KEGG pathway maug00230
Organism: Microbacterium aurugineum (Prokaryotes > Bacteria > Actinomycetota > Microbacterium)
The steps and any description are KEGG's general ones. This genome's genes are matched to them by orthology.
Class: Metabolism > Nucleotide metabolism

De novo purine biosynthesis, PRPP + glutamine => IMP (module M00048, complete in this genome)
(1) 5-Phospho-alpha-D-ribose 1-diphosphate + L-Glutamine => 5-Phosphoribosylamine. 5-Phosphoribosylamine + Diphosphate + L-Glutamate <=> L-Glutamine + 5-Phospho-alpha-D-ribose 1-diphosphate + H2O (R01072, EC 2.4.2.14). Catalysed by amidophosphoribosyltransferase: purF (KV397_14800).
(2) 5-Phosphoribosylamine => 5'-Phosphoribosylglycinamide. ATP + 5-Phosphoribosylamine + Glycine <=> ADP + Orthophosphate + 5'-Phosphoribosylglycinamide (R04144, EC 6.3.4.13). Catalysed by phosphoribosylamine---glycine ligase: purD (KV397_14900).
(3) 5'-Phosphoribosylglycinamide => 5'-Phosphoribosyl-N-formylglycinamide. 10-Formyltetrahydrofolate + 5'-Phosphoribosylglycinamide <=> Tetrahydrofolate + 5'-Phosphoribosyl-N-formylglycinamide (R04325, EC 2.1.2.2). Catalysed by phosphoribosylglycinamide formyltransferase 1: purN (KV397_12145).
(4) 5'-Phosphoribosyl-N-formylglycinamide => 2-(Formamido)-N1-(5'-phosphoribosyl)acetamidine. ATP + 5'-Phosphoribosyl-N-formylglycinamide + L-Glutamine + H2O <=> ADP + Orthophosphate + 2-(Formamido)-N1-(5'-phosphoribosyl)acetamidine + L-Glutamate (R04463, EC 6.3.5.3). Catalysed by phosphoribosylformylglycinamidine synthase subunit PurS: purS (KV397_14995); phosphoribosylformylglycinamidine synthase subunit PurQ / glutaminase: purQ (KV397_15000); phosphoribosylformylglycinamidine synthase subunit PurL: purL (KV397_15815).
(5) 2-(Formamido)-N1-(5'-phosphoribosyl)acetamidine => Aminoimidazole ribotide. ATP + 2-(Formamido)-N1-(5'-phosphoribosyl)acetamidine <=> ADP + Orthophosphate + Aminoimidazole ribotide (R04208, EC 6.3.3.1). Catalysed by phosphoribosylformylglycinamidine cyclo-ligase: purM (KV397_14805).
(6) Aminoimidazole ribotide => 5-Carboxyamino-1-(5-phospho-D-ribosyl)imidazole. ATP + Aminoimidazole ribotide + HCO3- <=> ADP + Orthophosphate + 5-Carboxyamino-1-(5-phospho-D-ribosyl)imidazole (R07404, EC 6.3.4.18). Catalysed by 5-(carboxyamino)imidazole ribonucleotide synthase: KV397_10590.
(7) 5-Carboxyamino-1-(5-phospho-D-ribosyl)imidazole <=> 1-(5-Phospho-D-ribosyl)-5-amino-4-imidazolecarboxylate (R07405, EC 5.4.99.18). Catalysed by 5-(carboxyamino)imidazole ribonucleotide mutase: purE (KV397_10585).
(8) 1-(5-Phospho-D-ribosyl)-5-amino-4-imidazolecarboxylate <=> 1-(5'-Phosphoribosyl)-5-amino-4-(N-succinocarboxamide)-imidazole. ATP + 1-(5-Phospho-D-ribosyl)-5-amino-4-imidazolecarboxylate + L-Aspartate <=> ADP + Orthophosphate + 1-(5'-Phosphoribosyl)-5-amino-4-(N-succinocarboxamide)-imidazole (R04591, EC 6.3.2.6). Catalysed by phosphoribosylaminoimidazole-succinocarboxamide synthase: KV397_14920.
(9) 1-(5'-Phosphoribosyl)-5-amino-4-(N-succinocarboxamide)-imidazole <=> 1-(5'-Phosphoribosyl)-5-amino-4-imidazolecarboxamide. 1-(5'-Phosphoribosyl)-5-amino-4-(N-succinocarboxamide)-imidazole <=> Fumarate + 1-(5'-Phosphoribosyl)-5-amino-4-imidazolecarboxamide (R04559, EC 4.3.2.2). Catalysed by adenylosuccinate lyase: purB (KV397_00445).
(10) 1-(5'-Phosphoribosyl)-5-amino-4-imidazolecarboxamide => 1-(5'-Phosphoribosyl)-5-formamido-4-imidazolecarboxamide. 10-Formyltetrahydrofolate + 1-(5'-Phosphoribosyl)-5-amino-4-imidazolecarboxamide <=> Tetrahydrofolate + 1-(5'-Phosphoribosyl)-5-formamido-4-imidazolecarboxamide (R04560, EC 2.1.2.3). Catalysed by phosphoribosylaminoimidazolecarboxamide formyltransferase / IMP cyclohydrolase: purH (KV397_12140).
(11) 1-(5'-Phosphoribosyl)-5-formamido-4-imidazolecarboxamide <=> IMP. IMP + H2O <=> 1-(5'-Phosphoribosyl)-5-formamido-4-imidazolecarboxamide (R01127, EC 3.5.4.10). Catalysed by phosphoribosylaminoimidazolecarboxamide formyltransferase / IMP cyclohydrolase: purH.

Guanine ribonucleotide biosynthesis, IMP => GDP,GTP (module M00050, complete in this genome)
(1) IMP => Xanthosine 5'-phosphate. IMP + NAD+ + H2O <=> Xanthosine 5'-phosphate + NADH + H+ (R01130, EC 1.1.1.205). Catalysed by IMP dehydrogenase: KV397_12335, guaB (KV397_12385).
(2) Xanthosine 5'-phosphate => GMP. ATP + Xanthosine 5'-phosphate + Ammonia <=> AMP + Diphosphate + GMP (R01230, EC 6.3.5.2). Catalysed by GMP synthase (glutamine-hydrolysing): KV397_03095, guaA (KV397_12275). Alternatively: ATP + Xanthosine 5'-phosphate + L-Glutamine + H2O <=> AMP + Diphosphate + GMP + L-Glutamate (R01231, EC 6.3.5.2). Catalysed by GMP synthase (glutamine-hydrolysing): KV397_03095, guaA.
(3) GMP <=> GDP. ATP + GMP <=> ADP + GDP (R00332, EC 2.7.4.8). Catalysed by guanylate kinase: gmk (KV397_08000).
(4) GDP <=> GTP. ATP + GDP <=> ADP + GTP (R00330, EC 2.7.4.6). Catalysed by nucleoside-diphosphate kinase: ndk (KV397_06690).

Adenine ribonucleotide biosynthesis, IMP => ADP,ATP (module M00049, complete in this genome)
(1) IMP => N6-(1,2-Dicarboxyethyl)-AMP. GTP + IMP + L-Aspartate <=> GDP + Orthophosphate + N6-(1,2-Dicarboxyethyl)-AMP (R01135, EC 6.3.4.4). Catalysed by adenylosuccinate synthase: KV397_16255.
(2) N6-(1,2-Dicarboxyethyl)-AMP => AMP. N6-(1,2-Dicarboxyethyl)-AMP <=> Fumarate + AMP (R01083, EC 4.3.2.2). Catalysed by adenylosuccinate lyase: purB.
(3) AMP <=> ADP. ATP + AMP <=> 2 ADP (R00127, EC 2.7.4.3). Catalysed by adenylate kinase: KV397_03605.
(4) ADP <=> ATP. ATP + NDP <=> ADP + Nucleoside triphosphate (R00331, EC 2.7.4.6). Catalysed by nucleoside-diphosphate kinase: ndk.

Deoxyribonucleotide biosynthesis, ADP/GDP/CDP/UDP => dATP/dGTP/dCTP/dUTP (module M00053, complete in this genome)
(1) ADP => dADP. dADP + Thioredoxin disulfide + H2O <=> Thioredoxin + ADP (R02017, EC 1.17.4.1). Catalysed by ribonucleoside-diphosphate reductase alpha chain: nrdE (KV397_04805); ribonucleoside-diphosphate reductase beta chain: nrdF (KV397_04810).
(2) dADP <=> dATP. ATP + dADP <=> ADP + dATP (R01137, EC 2.7.4.6). Catalysed by nucleoside-diphosphate kinase: ndk.
(3) New starting compound: GDP => dGDP. dGDP + Thioredoxin disulfide + H2O <=> GDP + Thioredoxin (R02019, EC 1.17.4.1). Catalysed by ribonucleoside-diphosphate reductase alpha chain: nrdE; ribonucleoside-diphosphate reductase beta chain: nrdF.
(4) dGDP <=> dGTP. ATP + dGDP <=> ADP + dGTP (R01857, EC 2.7.4.6). Catalysed by nucleoside-diphosphate kinase: ndk.
(5) New starting compound: CDP => dCDP. dCDP + Thioredoxin disulfide + H2O <=> Thioredoxin + CDP (R02024, EC 1.17.4.1). Catalysed by ribonucleoside-diphosphate reductase alpha chain: nrdE; ribonucleoside-diphosphate reductase beta chain: nrdF.
(6) dCDP => dCTP. ATP + dCDP <=> ADP + dCTP (R02326, EC 2.7.4.6). Catalysed by nucleoside-diphosphate kinase: ndk.
(7) New starting compound: UDP => dUDP. dUDP + Thioredoxin disulfide + H2O <=> Thioredoxin + UDP (R02018, EC 1.17.4.1). Catalysed by ribonucleoside-diphosphate reductase alpha chain: nrdE; ribonucleoside-diphosphate reductase beta chain: nrdF.
(8) dUDP => dUTP. ATP + dUDP <=> ADP + dUTP (R02331, EC 2.7.4.6). Catalysed by nucleoside-diphosphate kinase: ndk.

Adenine ribonucleotide degradation, AMP => Urate (module M00958, partly present)
(1) AMP => IMP. Reaction R00181. No gene is listed for this step.
(2) IMP => Inosine. IMP + H2O <=> Inosine + Orthophosphate (R01126, EC 3.1.3.5). Catalysed by 5'-nucleotidase: KV397_01350.
(3) From the substrate of step 1: AMP => Adenosine. AMP + H2O <=> Adenosine + Orthophosphate (R00183, EC 3.1.3.5). Catalysed by 5'-nucleotidase: KV397_01350.
(4) Adenosine => Inosine. Adenosine + H2O <=> Inosine + Ammonia (R01560, EC 3.5.4.4). Catalysed by adenosine deaminase: KV397_05260.
(5) Inosine <=> Hypoxanthine. Inosine + Orthophosphate <=> Hypoxanthine + alpha-D-Ribose 1-phosphate (R01863, EC 2.4.2.1). Catalysed by purine-nucleoside phosphorylase: KV397_05335; purine-nucleoside phosphorylase: deoD (KV397_15310).
(6) Hypoxanthine => Xanthine. Reaction R01768 or R01769. No gene is listed for this step.
(7) Xanthine => Urate. Reaction R02103 or R02107. No gene is listed for this step.

Guanine ribonucleotide degradation, GMP => Urate (module M00959, partly present)
(1) GMP => Guanosine. GMP + H2O <=> Guanosine + Orthophosphate (R01227, EC 3.1.3.5). Catalysed by 5'-nucleotidase: KV397_01350.
(2) Guanosine <=> Guanine. Guanosine + Orthophosphate <=> Guanine + alpha-D-Ribose 1-phosphate (R02147, EC 2.4.2.1). Catalysed by purine-nucleoside phosphorylase: KV397_05335; purine-nucleoside phosphorylase: deoD.
(3) Guanine => Xanthine. Reaction R01676. No gene is listed for this step.
(4) Xanthine => Urate. Reaction R02103 or R02107. No gene is listed for this step.

Further reactions
D-Ribose 5-phosphate => 5-Phospho-alpha-D-ribose 1-diphosphate. ATP + D-Ribose 5-phosphate <=> AMP + 5-Phospho-alpha-D-ribose 1-diphosphate (R01049, EC 2.7.6.1). Catalysed by ribose-phosphate pyrophosphokinase: KV397_05115.
1-(5'-Phosphoribosyl)-5-amino-4-imidazolecarboxamide <=> 5-Amino-4-imidazolecarboxyamide. 1-(5'-Phosphoribosyl)-5-amino-4-imidazolecarboxamide + Diphosphate <=> 5-Amino-4-imidazolecarboxyamide + 5-Phospho-alpha-D-ribose 1-diphosphate (R04378, EC 2.4.2.7). Catalysed by adenine phosphoribosyltransferase: KV397_14990.
Hypoxanthine => IMP. IMP + Diphosphate <=> Hypoxanthine + 5-Phospho-alpha-D-ribose 1-diphosphate (R01132, EC 2.4.2.8). Catalysed by hypoxanthine phosphoribosyltransferase: hpt (KV397_14115).
Adenine <=> Deoxyadenosine. Deoxyadenosine + Orthophosphate <=> Adenine + 2-Deoxy-D-ribose 1-phosphate (R02557, EC 2.4.2.1). Catalysed by purine-nucleoside phosphorylase: KV397_05335; purine-nucleoside phosphorylase: deoD.
dAMP <=> dADP. ATP + dAMP <=> ADP + dADP (R01547, EC 2.7.4.3). Catalysed by adenylate kinase: KV397_03605.
dAMP <=> Deoxyadenosine. dAMP + H2O <=> Deoxyadenosine + Orthophosphate (R02088, EC 3.1.3.5). Catalysed by 5'-nucleotidase: KV397_01350.
Deoxyadenosine => Deoxyinosine. Deoxyadenosine + H2O <=> Deoxyinosine + Ammonia (R02556, EC 3.5.4.4). Catalysed by adenosine deaminase: KV397_05260.
Deoxyinosine <=> Hypoxanthine. Deoxyinosine + Orthophosphate <=> Hypoxanthine + 2-Deoxy-D-ribose 1-phosphate (R02748, EC 2.4.2.1). Catalysed by purine-nucleoside phosphorylase: KV397_05335; purine-nucleoside phosphorylase: deoD.
AMP <=> Adenine. AMP + Diphosphate <=> Adenine + 5-Phospho-alpha-D-ribose 1-diphosphate (R00190, EC 2.4.2.7). Catalysed by adenine phosphoribosyltransferase: KV397_14990.
Adenosine <=> Adenine. Adenosine + Orthophosphate <=> Adenine + alpha-D-Ribose 1-phosphate (R01561, EC 2.4.2.1). Catalysed by purine-nucleoside phosphorylase: KV397_05335; purine-nucleoside phosphorylase: deoD.
Xanthine => Xanthosine 5'-phosphate. Xanthosine 5'-phosphate + Diphosphate <=> Xanthine + 5-Phospho-alpha-D-ribose 1-diphosphate (R02142, EC 2.4.2.8). Catalysed by hypoxanthine phosphoribosyltransferase: hpt.
Xanthosine 5'-phosphate => Xanthosine. Xanthosine 5'-phosphate + H2O <=> Xanthosine + Orthophosphate (R02719, EC 3.1.3.5). Catalysed by 5'-nucleotidase: KV397_01350.
Xanthosine <=> Xanthine. Xanthosine + Orthophosphate <=> Xanthine + alpha-D-Ribose 1-phosphate (R02297, EC 2.4.2.1). Catalysed by purine-nucleoside phosphorylase: KV397_05335; purine-nucleoside phosphorylase: deoD.
ADP => P1,P4-Bis(5'-adenosyl)tetraphosphate. ADP + ATP <=> Orthophosphate + P1,P4-Bis(5'-adenosyl)tetraphosphate (R00126, EC 2.7.7.53). Catalysed by ATP adenylyltransferase: KV397_07790.
3',5'-Cyclic AMP => AMP. 3',5'-Cyclic AMP + H2O <=> AMP (R00191, EC 3.1.4.53). Catalysed by 3',5'-cyclic-AMP phosphodiesterase: KV397_09520, KV397_09910.
GMP => IMP. IMP + Ammonia + NADP+ <=> GMP + NADPH + H+ (R01134, EC 1.7.1.7). Catalysed by GMP reductase: KV397_10180.
Guanine => GMP. GMP + Diphosphate <=> Guanine + 5-Phospho-alpha-D-ribose 1-diphosphate (R01229, EC 2.4.2.8). Catalysed by hypoxanthine phosphoribosyltransferase: hpt.
dGTP => dGMP. dGTP + H2O <=> dGMP + Diphosphate (R01855, EC 3.6.1.-). Catalysed by XTP/dITP diphosphohydrolase: rdgB (KV397_05430).
dGMP <=> Deoxyguanosine. dGMP + H2O <=> Deoxyguanosine + Orthophosphate (R01968, EC 3.1.3.5). Catalysed by 5'-nucleotidase: KV397_01350.
dGMP <=> dGDP. ATP + dGMP <=> ADP + dGDP (R02090, EC 2.7.4.8). Catalysed by guanylate kinase: gmk.
N6-Succino-2-amino-2'-deoxyadenylate => dZMP. N6-Succino-2-amino-2'-deoxyadenylate <=> dZMP + Fumarate (R12851, EC 4.3.2.2). Catalysed by adenylosuccinate lyase: purB.
dZMP => dZDP. dZMP + ATP <=> dZDP + ADP (R12852, EC 2.7.4.8). Catalysed by guanylate kinase: gmk.
dZDP => dZTP. dZDP + ATP <=> dZTP + ADP (R12853, EC 2.7.4.6). Catalysed by nucleoside-diphosphate kinase: ndk.
Deoxyguanosine <=> Guanine. Deoxyguanosine + Orthophosphate <=> Guanine + 2-Deoxy-D-ribose 1-phosphate (R01969, EC 2.4.2.1). Catalysed by purine-nucleoside phosphorylase: KV397_05335; purine-nucleoside phosphorylase: deoD.
dGTP => Deoxyguanosine. dGTP + H2O <=> Deoxyguanosine + Triphosphate (R01856, EC 3.1.5.1). Catalysed by dGTPase: KV397_07095.
GTP => Guanosine 3'-diphosphate 5'-triphosphate. ATP + GTP <=> AMP + Guanosine 3'-diphosphate 5'-triphosphate (R00429, EC 2.7.6.5). Catalysed by GTP diphosphokinase / guanosine-3',5'-bis(diphosphate) 3'-diphosphatase: KV397_07860; GTP pyrophosphokinase: KV397_15180.
Guanosine 3'-diphosphate 5'-triphosphate <=> Guanosine 3',5'-bis(diphosphate). Guanosine 3'-diphosphate 5'-triphosphate + H2O <=> Guanosine 3',5'-bis(diphosphate) + Orthophosphate (R03409, EC 3.6.1.11, 3.6.1.40). Catalysed by exopolyphosphatase / guanosine-5'-triphosphate,3'-diphosphate pyrophosphatase: KV397_12730.
Guanosine 3',5'-bis(diphosphate) <=> GDP. Guanosine 3',5'-bis(diphosphate) + H2O <=> GDP + Diphosphate (R00336, EC 3.1.7.2). Catalysed by GTP diphosphokinase / guanosine-3',5'-bis(diphosphate) 3'-diphosphatase: KV397_07860.
IDP <=> ITP. ATP + IDP <=> ADP + ITP (R00722, EC 2.7.4.6). Catalysed by nucleoside-diphosphate kinase: ndk.
ITP => IMP. ITP + H2O <=> IMP + Diphosphate (R00720, EC 3.6.1.66). Catalysed by XTP/dITP diphosphohydrolase: rdgB.
alpha-D-Ribose 1-phosphate <=> D-Ribose 5-phosphate (R01057, EC 5.4.2.2). Catalysed by phosphoglucomutase: pgm (KV397_02225).
XTP => Xanthosine 5'-phosphate. XTP + H2O <=> Xanthosine 5'-phosphate + Diphosphate (R02720, EC 3.6.1.66). Catalysed by XTP/dITP diphosphohydrolase: rdgB.
dIDP <=> dITP. ATP + dIDP <=> ADP + dITP (R03530, EC 2.7.4.6). Catalysed by nucleoside-diphosphate kinase: ndk.
dITP => 2'-Deoxyinosine 5'-phosphate. dITP + H2O <=> 2'-Deoxyinosine 5'-phosphate + Diphosphate (R03531, EC 3.6.1.66). Catalysed by XTP/dITP diphosphohydrolase: rdgB.
Adenylyl sulfate => P1,P4-Bis(5'-adenosyl)tetraphosphate. Adenylyl sulfate + ATP <=> Sulfate + P1,P4-Bis(5'-adenosyl)tetraphosphate (R01618, EC 2.7.7.53). Catalysed by ATP adenylyltransferase: KV397_07790.

Modules complete in this genome
De novo purine biosynthesis, PRPP + glutamine => IMP (M00048)
Adenine ribonucleotide biosynthesis, IMP => ADP,ATP (M00049)
Guanine ribonucleotide biosynthesis, IMP => GDP,GTP (M00050)
Deoxyribonucleotide biosynthesis, ADP/GDP/CDP/UDP => dATP/dGTP/dCTP/dUTP (M00053)
PRPP biosynthesis, ribose-5P => PRPP (M00005)
